AGORA2 Arthrobacter castelli DSM 16402: Tryptophan metabolism
Organism: Arthrobacter castelli DSM 16402
9 reactions and 13 genes.

1. Acetyl Coenzyme A C-Acetyltransferase, EC 2.3.1.9
   2 Acetyl-CoA <-> Acetoacetyl-CoA + Coenzyme A  (cytosol)
   Genes: (g.207043.CDS.2462 or g.207043.CDS.1937 or g.207043.CDS.628 or g.207043.CDS.3607 or g.207043.CDS.21) or (g.207043.CDS.3607 or g.207043.CDS.628 or g.207043.CDS.21 or g.207043.CDS.2462 or g.207043.CDS.1937)

2. anthranilate synthase, EC 4.1.3.27
   chorismate + L-glutamine -> anthranilate + L-glutamate + proton + Pyruvate  (cytosol)
   Genes: (g.207043.CDS.277 and g.207043.CDS.4375) or g.207043.CDS.1997

3. anthranilate phosphoribosyltransferase, EC 2.4.2.18
   anthranilate + 5-Phospho-alpha-D-ribose 1-diphosphate -> Diphosphate + N-(5-Phospho-D-ribosyl)anthranilate  (cytosol)
   Genes: g.207043.CDS.371

4. phosphoribosylanthranilate isomerase, EC 5.3.1.24
   N-(5-Phospho-D-ribosyl)anthranilate <-> 1-(2-Carboxyphenylamino)-1-deoxy-D-ribulose 5-phosphate  (cytosol)

5. indole-3-glycerol-phosphate synthase, EC 4.1.1.48
   1-(2-Carboxyphenylamino)-1-deoxy-D-ribulose 5-phosphate + proton -> C-(3-Indolyl)-glycerol 3-phosphate + Carbon dioxide + Water  (cytosol)
   Genes: g.207043.CDS.907

6. tryptophan synthase (indoleglycerol phosphate), EC 4.2.1.20
   C-(3-Indolyl)-glycerol 3-phosphate + L-serine -> Glyceraldehyde 3-phosphate + Water + L-tryptophan  (cytosol)
   Genes: (g.207043.CDS.786 and g.207043.CDS.91) or g.207043.CDS.1072

7. tryptophan synthase (indoleglycerol phosphate), EC 4.1.2.8, 4.2.1.20
   C-(3-Indolyl)-glycerol 3-phosphate -> Glyceraldehyde 3-phosphate + Indole  (cytosol)
   Genes: (g.207043.CDS.91 and g.207043.CDS.786) or g.207043.CDS.1072

8. tryptophan synthase (indole), EC 4.2.1.122, 4.2.1.20
   Indole + L-serine -> Water + L-tryptophan  (cytosol)
   Genes: (g.207043.CDS.91 and g.207043.CDS.786) or g.207043.CDS.1072

9. anthranilate synthase 2, EC 4.1.3.27
   chorismate + Ammonium -> anthranilate + Water + proton + Pyruvate  (cytosol)
   Genes: (g.207043.CDS.277 and g.207043.CDS.4375) or g.207043.CDS.1997